OB02G39340 targets
Oryza brachyantha, PlantRegMap

Method: promoter scan with the factor's binding motif, no further support

Genes with the motif in their promoter (425):
OB12G18580, OB04G23390, OB12G12330, EPlOBRG00000001703, OB10G22290, OB01G20930, OB05G16950, OB08G15730, OB09G18520, OB07G13650, OB01G16920, OB02G11740, OB04G33630, OB0192G10060, OB10G24930, OB01G29310, OB12G24220, OB02G40040, OB_Ba0011H08.30, OB02G30580, EPlOBRG00000001378, OB01G34980, OB04G30450, OB01G54670, OB02G11480,
OB02G25630, EPlOBRG00000001019, OB12G25110, OB02G13450, OB01G39080, EPlOBRG00000000991, OB01G54630, OB09G19990, OB10G10060, OB08G26830, OB10G19600, OB02G23790, OB02G24100, OB03G46950, OB08G23250, OB08G25040, OB12G27050, OB04G22920, OB11G25680, OB11G17610, OB08G17450, OB03G29440, OB02G13990, OB10G12130, OB09G11440,
OB07G23850, OB06G30470, OB06G30790, OB01G41280, OB11G18630, OB04G30650, OB03G43310, OB02G18020, OB09G14350, OB03G31070, OB01G49230, OB0060G10010, OB03G26450, OB10G13400, OB07G30140, OB07G23390, OB09G15560, OB11G19530, OB01G18120, OB10G22980, OB10G25710, OB09G23090, OB08G22000, OB09G22380, OB06G25020,
OB11G23310, OB03G44310, OB08G18440, OB11G16800, OB08G19090, OB03G46830, OB06G26140, OB12G23500, OB03G29490, OB08G27070, OB06G19950, OB01G36500, OB02G30520, OB01G53240, OB06G22370, OB11G18860, OB05G16520, OB11G24460, OB02G19980, OB06G20370, OB11G20440, OB06G13400, OB02G37440, OB04G21240, OB08G27160,
OB09G13970, OB09G16050, OB05G23370, OB01G18740, OB02G31660, OB07G17620, OB06G12660, OB12G17690, OB07G22930, OB07G24230, OB07G32690, OB04G31350, OB01G36790, OB04G15680, OB01G14300, OB03G30390, OB10G26700, OB10G13370, OB09G16040, OB01G13090, OB03G11970, OB01G31510, OB04G27340, OB03G18520, OB04G24580,
OB05G30400, OB06G14800, OB12G21650, OB06G27490, OB11G24260, OB08G17980, OB10G15980, OB06G25070, OB03G41940, OB04G24870, OB04G19690, OB01G15530, OB07G22660, OB05G23950, OB03G47910, OB07G28070, OB08G10530, OB04G10890, OB05G35190, OB04G15930, OB09G17420, OB07G29030, OB05G16970, OB01G20920, OB07G23320,
OB08G19030, OB12G12350, OB06G19960, OB01G33630, OB05G16960, OB06G30900, OB0191G10010, OB01G54750, OB04G19470, OB07G18780, OB12G24620, OB03G28820, OB04G13520, OB02G21170, OB01G42550, OB02G45060, OB04G22280, OB07G26400, OB05G14970, OB0046G10040, OB03G35270, OB03G38010, OB09G23390, OB11G25000, OB03G31880,
OB07G24200, OB04G37320, OB08G15030, OB10G22280, OB11G21470, OB02G37050, OB01G53680, OB11G17710, OB07G23760, OB04G15980, OB09G16310, OB08G21830, OB05G26890, OB05G24920, OB07G21650, OB01G11590, OB08G16500, OB02G24340, OB06G26290, OB01G15960, OB01G54230, OB12G10640, OB02G14300, OB01G31530, OB12G12870,
OB12G19470, OB11G23950, OB12G23090, OB03G30370, OB04G20420, OB02G39270, OB07G23570, OB03G44290, OB03G10820, OB12G17050, OB03G22470, OB09G23670, OB03G41130, OB02G24770, OB06G33490, OB02G11450, OB02G27530, OB03G44740, OB02G40820, OB07G25300, OB02G28890, OB10G22130, OB05G10870, OB05G28540, OB01G34330,
OB05G21270, OB10G21630, OB11G18500, OB01G34340, OB02G20200, OB02G26720, OB11G19990, OB05G19370, OB02G12280, OB04G34150, OB02G28210, OB04G11380, OB05G35530, OB01G55040, OB02G45070, OB11G17700, OB02G35320, OB08G28540, OB05G27780, OB12G24480, OB01G13640, OB02G21960, OB06G22640, OB09G25610, OB02G11520,
OB12G16490, OB05G34670, OB07G17020, OB03G35590, OB11G20700, OB05G21730, OB07G32870, OB04G34320, OB01G14090, OB01G12750, OB07G16500, OB10G23200, OB04G11920, OB06G16380, OB12G10760, OB07G11710, OB02G16950, OB11G27730, OB09G16760, OB10G26620, OB06G16650, OB04G15290, OB01G12340, OB10G12940, OB06G30450,
OB12G24650, OB06G27110, OB07G22430, OB04G23320, OB06G35380, OB07G20170, OB08G28760, OB10G17440, OB11G19520, OB06G14370, OB01G13270, OB02G17250, OB01G29920, OB10G17350, OB03G37970, OB06G20090, OB08G26020, OB10G18470, OB08G29420, OB03G22460, OB01G49240, OB08G24370, OB11G19250, OB01G37050, OB11G17630,
OB07G18700, OB11G24070, OB01G23740, OB07G18770, OB09G26060, OB03G19930, OB04G21180, OB08G17750, OB05G19600, OB04G21410, EPlOBRG00000001041, OB08G18490, OB01G30680, OB10G23940, OB05G23210, OB02G18260, OB08G16400, OB11G18900, OB07G27020, OB10G10650, OB02G24530, OB08G15360, OB02G40270, OB05G20200, OB04G10240,
OB05G29130, OB03G22250, OB01G28570, OB11G26110, OB08G20960, OB02G37110, OB06G14820, OB11G16130, OB01G30150, OB02G31670, OB01G26870, OB03G29450, OB01G39320, OB01G36340, OB02G33090, OB03G15320, OB01G15260, OB06G26580, OB06G15590, OB11G12860, OB08G25700, OB11G23210, OB01G27370, OB01G34850, OB05G19790,
OB03G10920, OB08G13600, OB11G17310, OB06G19930, OB09G26350, OB01G15570, OB04G32230, OB02G25590, OB06G11770, OB01G35140, OB06G32290, OB02G40860, OB05G15870, CYP-1, OB0076G10060, OB05G31340, OB04G35090, OB01G11680, OB01G10900, OB02G19460, OB01G24720, OB11G22590, OB12G20030, OB08G12530, OB04G25840,
OB08G11760, OB05G18590, OB05G27900, OB01G39260, OB06G26420, OB02G12960, OB12G20490, OB03G28100, OB0044G10010, OB11G14610, OB03G15640, OB11G20480, OB06G19660, OB0132G10010, OB07G17680, OB01G51840, OB08G20240, OB07G23210, OB01G20970, OB12G20880, OB03G30660, OB01G31370, OB12G13400, OB07G32000, OB04G18750,
OB07G23560, OB12G13860, OB05G25320, OB03G22130, OB08G17820, OB06G14270, OB05G35420, OB03G15650, OB09G20450, OB10G18310, EPlOBRG00000001973, OB03G28500, OB07G18470, OB03G30150, OB08G11490, OB0128G10040, OB10G13780, OB01G36000, OB07G32760, OB06G28510, OB01G23930, OB06G11560, OB02G44580, OB07G14440, OB12G18010
